L-arginine biosynthesis in Silvimonas terrae

Class: Amino-acid biosynthesis. Proteins placed by automatic annotation (unreviewed entries).

Sub-pathway: N(2)-acetyl-L-ornithine from L-glutamate
Step 1 of 4: amino-acid N-acetyltransferase (EC 2.3.1.1). Genes: argA (HNQ50_002227, A0A840RER6)
  L-glutamate + acetyl-CoA = N-acetyl-L-glutamate + CoA + H(+) [RHEA:24292]
Step 1 of 4: amino-acid N-acetyltransferase (EC 2.3.1.1); glutamate N-acetyltransferase (EC 2.3.1.35). Genes: argJ (HNQ50_002072, A0A840RGC1)
  L-glutamate + acetyl-CoA = N-acetyl-L-glutamate + CoA + H(+) [RHEA:24292]
  N(2)-acetyl-L-ornithine + L-glutamate = N-acetyl-L-glutamate + L-ornithine [RHEA:15349]
Step 2 of 4: acetylglutamate kinase (EC 2.7.2.8). Genes: argB (HNQ50_002514, A0A840RGS3), argB (HNQ50_003248, A0A840RIT7)
  N-acetyl-L-glutamate + ATP = N-acetyl-L-glutamyl 5-phosphate + ADP [RHEA:14629]
Step 3 of 4: N-acetyl-gamma-glutamyl-phosphate reductase (EC 1.2.1.38). Genes: argC (HNQ50_001936, A0A840RFX4)
  N-acetyl-L-glutamate 5-semialdehyde + phosphate + NADP(+) = N-acetyl-L-glutamyl 5-phosphate + NADPH + H(+) [RHEA:21588]
Step 4 of 4: acetylornithine transaminase (EC 2.6.1.11). Genes: argD (HNQ50_000728, A0A840RBV7), argD (HNQ50_002925, A0A840RI45)
  N(2)-acetyl-L-ornithine + 2-oxoglutarate = N-acetyl-L-glutamate 5-semialdehyde + L-glutamate [RHEA:18049]

Sub-pathway: carbamoyl phosphate from bicarbonate
Step 1 of 1: carbamoyl-phosphate synthase (glutamine-hydrolyzing) (EC 6.3.5.5). Genes: carA (HNQ50_003404, A0A840RJJ8)
  hydrogencarbonate + L-glutamine + 2 ATP + H2O = carbamoyl phosphate + L-glutamate + 2 ADP + phosphate + 2 H(+) [RHEA:18633]
  L-glutamine + H2O = L-glutamate + NH4(+) [RHEA:15889]
Step 1 of 1: carbamoyl-phosphate synthase (glutamine-hydrolyzing) (EC 6.3.5.5); carbamoyl-phosphate synthase (ammonia) (EC 6.3.4.16). Genes: carB (HNQ50_003403, A0A840RGD7)
  hydrogencarbonate + L-glutamine + 2 ATP + H2O = carbamoyl phosphate + L-glutamate + 2 ADP + phosphate + 2 H(+) [RHEA:18633]
  hydrogencarbonate + NH4(+) + 2 ATP = carbamoyl phosphate + 2 ADP + phosphate + 2 H(+) [RHEA:18029]

Sub-pathway: L-arginine from L-ornithine and carbamoyl phosphate
Step 1 of 3: ornithine carbamoyltransferase (EC 2.1.3.3). Genes: HNQ50_004396 (A0A840RM83)
  carbamoyl phosphate + L-ornithine = L-citrulline + phosphate + H(+) [RHEA:19513]
Step 2 of 3: argininosuccinate synthase (EC 6.3.4.5). Genes: argG (HNQ50_004394, A0A840RMY5)
  L-citrulline + L-aspartate + ATP = 2-(N(omega)-L-arginino)succinate + AMP + diphosphate + H(+) [RHEA:10932]
Step 3 of 3: argininosuccinate lyase (EC 4.3.2.1). Genes: argH (HNQ50_003115, A0A840RIG3)
  2-(N(omega)-L-arginino)succinate = fumarate + L-arginine [RHEA:24020]
